Organism: Williamwhitmania taraxaci. Proteins placed by automatic annotation (unreviewed entries).

Sub-pathway: XMP from IMP
Step 1 of 1: IMP dehydrogenase (EC 1.1.1.205). Genes: guaB (SAMN05216323_103420, A0A1G6M5Z3)
  IMP + NAD(+) + H2O = XMP + NADH + H(+) [RHEA:11708]

Pathway: XMP biosynthesis via de novo pathway (purine metabolism) in Williamwhitmania taraxaci.
